Pyrimidine metabolism - Mycobacterium paraintracellulare
KEGG pathway mir00240
Organism: Mycobacterium paraintracellulare (Prokaryotes > Bacteria > Actinomycetota > Mycobacterium)
Derived from the reference map by orthology, which does not show that the pathway is active here.
Class: Metabolism > Nucleotide metabolism

Pyrimidine deoxyribonucleotide biosynthesis, UDP => dTTP (module M00938, complete in this genome):
1) UDP => dUDP. dUDP + Thioredoxin disulfide + H2O <=> Thioredoxin + UDP (R02018, EC 1.17.4.1). Catalysed by ribonucleoside-diphosphate reductase alpha chain: OCQ_38690; ribonucleoside-diphosphate reductase beta chain: OCQ_38610, OCQ_46980, OCQ_49510.
2) dUDP <=> dUTP. ATP + dUDP <=> ADP + dUTP (R02331, EC 2.7.4.6). Catalysed by nucleoside-diphosphate kinase: OCQ_15500.
3) dUTP => dUMP. dUTP + H2O <=> dUMP + Diphosphate (R02100, EC 3.6.1.23). Catalysed by dUTP diphosphatase: OCQ_35410.
4) dUMP => dTMP. dUMP + 5,10-Methylenetetrahydrofolate <=> Dihydrofolate + dTMP (R02101, EC 2.1.1.45). Catalysed by thymidylate synthase: OCQ_35990. Alternatively: 5,10-Methylenetetrahydrofolate + dUMP + NADPH + H+ <=> Tetrahydrofolate + dTMP + NADP+ (R06613, EC 2.1.1.148). Catalysed by thymidylate synthase (FAD): OCQ_35950.
5) dTMP => dTDP. ATP + dTMP <=> ADP + dTDP (R02094, EC 2.7.4.9). Catalysed by dTMP kinase: OCQ_41960.
6) dTDP <=> dTTP. ATP + dTDP <=> ADP + dTTP (R02093, EC 2.7.4.6). Catalysed by nucleoside-diphosphate kinase: OCQ_15500.

Pyrimidine ribonucleotide biosynthesis, UMP => UDP/UTP,CDP/CTP (module M00052, complete in this genome):
1) UMP <=> UDP. ATP + UMP <=> ADP + UDP (R00158, EC 2.7.4.22). Catalysed by uridylate kinase: OCQ_36830.
2) UDP <=> UTP. ATP + UDP <=> ADP + UTP (R00156, EC 2.7.4.6). Catalysed by nucleoside-diphosphate kinase: OCQ_15500.
3) UTP => CTP. ATP + UTP + Ammonia <=> ADP + Orthophosphate + CTP (R00571, EC 6.3.4.2). Catalysed by CTP synthase: OCQ_29810. Alternatively: ATP + UTP + L-Glutamine + H2O <=> ADP + Orthophosphate + CTP + L-Glutamate (R00573, EC 6.3.4.2). Catalysed by CTP synthase: OCQ_29810.
4) CTP <=> CDP. ATP + CDP <=> ADP + CTP (R00570, EC 2.7.4.6). Catalysed by nucleoside-diphosphate kinase: OCQ_15500.

Deoxyribonucleotide biosynthesis, ADP/GDP/CDP/UDP => dATP/dGTP/dCTP/dUTP (module M00053, complete in this genome):
1) ADP => dADP. dADP + Thioredoxin disulfide + H2O <=> Thioredoxin + ADP (R02017, EC 1.17.4.1). Catalysed by ribonucleoside-diphosphate reductase alpha chain: OCQ_38690; ribonucleoside-diphosphate reductase beta chain: OCQ_38610, OCQ_46980, OCQ_49510.
2) dADP => dATP. ATP + dADP <=> ADP + dATP (R01137, EC 2.7.4.6). Catalysed by nucleoside-diphosphate kinase: OCQ_15500.
3) New starting compound: GDP => dGDP. dGDP + Thioredoxin disulfide + H2O <=> GDP + Thioredoxin (R02019, EC 1.17.4.1). Catalysed by ribonucleoside-diphosphate reductase alpha chain: OCQ_38690; ribonucleoside-diphosphate reductase beta chain: OCQ_38610, OCQ_46980, OCQ_49510.
4) dGDP => dGTP. ATP + dGDP <=> ADP + dGTP (R01857, EC 2.7.4.6). Catalysed by nucleoside-diphosphate kinase: OCQ_15500.
5) New starting compound: CDP => dCDP. dCDP + Thioredoxin disulfide + H2O <=> Thioredoxin + CDP (R02024, EC 1.17.4.1). Catalysed by ribonucleoside-diphosphate reductase alpha chain: OCQ_38690; ribonucleoside-diphosphate reductase beta chain: OCQ_38610, OCQ_46980, OCQ_49510.
6) dCDP <=> dCTP. ATP + dCDP <=> ADP + dCTP (R02326, EC 2.7.4.6). Catalysed by nucleoside-diphosphate kinase: OCQ_15500.
7) New starting compound: UDP => dUDP. Reaction R02018 (OCQ_38690, OCQ_38610, OCQ_46980, OCQ_49510), as in step 1 of module M00938.
8) dUDP <=> dUTP. Reaction R02331 (OCQ_15500), as in step 2 of module M00938.

De novo pyrimidine biosynthesis, glutamine (+ PRPP) => UMP (module M00051, partly present):
1) L-Glutamine => Carbamoyl phosphate. 2 ATP + L-Glutamine + HCO3- + H2O <=> 2 ADP + Orthophosphate + L-Glutamate + Carbamoyl phosphate (R00575, EC 6.3.5.5). Catalysed by carbamoyl-phosphate synthase large subunit: OCQ_33480; carbamoyl-phosphate synthase small subunit: OCQ_33490.
2) Carbamoyl phosphate => N-Carbamoyl-L-aspartate. Carbamoyl phosphate + L-Aspartate <=> Orthophosphate + N-Carbamoyl-L-aspartate (R01397, EC 2.1.3.2). Catalysed by aspartate carbamoyltransferase catalytic subunit: OCQ_33520.
3) N-Carbamoyl-L-aspartate <=> (S)-Dihydroorotate. (S)-Dihydroorotate + H2O <=> N-Carbamoyl-L-aspartate (R01993, EC 3.5.2.3). Catalysed by dihydroorotase: OCQ_33510.
4) (S)-Dihydroorotate <=> Orotate. (S)-Dihydroorotate + Quinone <=> Orotate + Hydroquinone (R01868, EC 1.3.5.2). Catalysed by dihydroorotate dehydrogenase: OCQ_22080.
5) Orotate + 5-Phospho-alpha-D-ribose 1-diphosphate <=> Orotidine 5'-phosphate. Orotidine 5'-phosphate + Diphosphate <=> Orotate + 5-Phospho-alpha-D-ribose 1-diphosphate (R01870, EC 2.4.2.10). Catalysed by orotate phosphoribosyltransferase: OCQ_48030.
6) Orotidine 5'-phosphate => UMP. Orotidine 5'-phosphate <=> UMP + CO2 (R00965, EC 4.1.1.23). Catalysed by orotidine-5'-phosphate decarboxylase: OCQ_33470.

Further reactions:
* Uracil => UMP. UMP + Diphosphate <=> Uracil + 5-Phospho-alpha-D-ribose 1-diphosphate (R00966, EC 2.4.2.9). Catalysed by pyrimidine operon attenuation protein / uracil phosphoribosyltransferase: OCQ_33530.
* dUMP => dUDP. ATP + dUMP <=> ADP + dUDP (R02098, EC 2.7.4.9). Catalysed by dTMP kinase: OCQ_41960.
* Deoxyuridine <=> Uracil. Deoxyuridine + Orthophosphate <=> Uracil + 2-Deoxy-D-ribose 1-phosphate (R02484, EC 2.4.2.4). Catalysed by thymidine phosphorylase: OCQ_42880.
* Thymidine <=> Thymine + 2-Deoxy-D-ribose 1-phosphate. Thymidine + Orthophosphate <=> Thymine + 2-Deoxy-D-ribose 1-phosphate (R01570, EC 2.4.2.4). Catalysed by thymidine phosphorylase: OCQ_42880.
* dTTP => dTMP. dTTP + H2O <=> dTMP + Diphosphate (R11323, EC 3.6.1.9, 3.6.1.-). Catalysed by nucleoside triphosphate diphosphatase: OCQ_10600; nucleoside triphosphate pyrophosphatase: OCQ_42460.
* UTP => UMP. UTP + H2O <=> UMP + Diphosphate (R00662, EC 3.6.1.9, 3.6.1.-). Catalysed by nucleoside triphosphate diphosphatase: OCQ_10600; nucleoside triphosphate pyrophosphatase: OCQ_42460.
* CTP => CMP. CTP + H2O <=> CMP + Diphosphate (R00515, EC 3.6.1.9, 3.6.1.-). Catalysed by nucleoside triphosphate diphosphatase: OCQ_10600; nucleoside triphosphate pyrophosphatase: OCQ_42460.
* Cytosine => Uracil. Cytosine + H2O <=> Uracil + Ammonia (R00974, EC 3.5.4.1). Catalysed by cytosine/creatinine deaminase: OCQ_20850.
* CMP <=> CDP. ATP + CMP <=> ADP + CDP (R00512, EC 2.7.4.25). Catalysed by CMP/dCMP kinase: OCQ_29730.
* dCMP <=> dCDP. ATP + dCMP <=> ADP + dCDP (R01665, EC 2.7.4.25). Catalysed by CMP/dCMP kinase: OCQ_29730.
* 2'-Deoxy-5-hydroxymethylcytidine-5'-diphosphate => 2'-Deoxy-5-hydroxymethylcytidine-5'-triphosphate. 2'-Deoxy-5-hydroxymethylcytidine-5'-diphosphate + ATP <=> 2'-Deoxy-5-hydroxymethylcytidine-5'-triphosphate + ADP (R00139, EC 2.7.4.6). Catalysed by nucleoside-diphosphate kinase: OCQ_15500.
* Deoxycytidine => Deoxyuridine. Deoxycytidine + H2O <=> Deoxyuridine + Ammonia (R02485, EC 3.5.4.5). Catalysed by cytidine deaminase: OCQ_42890.
* dCTP => dUTP. dCTP + H2O <=> dUTP + Ammonia (R02325, EC 3.5.4.13). Catalysed by dCTP deaminase: OCQ_48370.
* Cytidine => Uridine. Cytidine + H2O <=> Uridine + Ammonia (R01878, EC 3.5.4.5). Catalysed by cytidine deaminase: OCQ_42890.
* 5-Methylcytosine => Thymine. 5-Methylcytosine + H2O <=> Thymine + Ammonia (R01411, EC 3.5.4.1). Catalysed by cytosine/creatinine deaminase: OCQ_20850.

Modules complete in this genome:
* Pyrimidine ribonucleotide biosynthesis, UMP => UDP/UTP,CDP/CTP (M00052)
* Deoxyribonucleotide biosynthesis, ADP/GDP/CDP/UDP => dATP/dGTP/dCTP/dUTP (M00053)
* Pyrimidine deoxyribonucleotide biosynthesis, UDP => dTTP (M00938)
